Pathway: ABC transporters - Actinoalloteichus caeruleus
KEGG pathway acau02010
Organism: Actinoalloteichus caeruleus (Prokaryotes > Bacteria > Actinomycetota > Actinoalloteichus)
Projected from a reference pathway through KEGG orthologs, so not all of it need apply to this organism.
Only part of this genome's gene assignments is listed here.
Class: Environmental Information Processing > Membrane transport

Interactions and regulation (reference wiring, genes placed by orthology):
- Key: -> activation, -| inhibition, => induced expression, =| repressed expression, --- binding, -+- dissociation, ..> indirect effect, -/- lost interaction, ... state change.
- Orthophosphate is linked to the complex of pstA + pstC + pstS (relation type not given)
- Molybdate is linked to modA (relation type not given)
- Galactose oligosaccharide/Cyclomaltodextrin/Maltodextrin is linked to ACOJVX_01720 [ganQ] (relation type not given)
- Aldotetraouronic acid is linked to ACOJVX_13740 [lplA] (relation type not given)
- Coelichelin/Fe-enterobactin is linked to the complex of ACOJVX_20870 [fepD] + ACOJVX_18190 [fepC] (relation type not given)
- Adenosine/Inosine/Uridine is linked to the complex of ACOJVX_12975 [nupC] + ACOJVX_12980 [nupB] (relation type not given)
- AI-2/D-Ribose/D-Xylose is linked to ACOJVX_14175 [rbsB]/ACOJVX_20080 [rbsB]/ACOJVX_25585 [rbsB] (relation type not given)
- D-Rhamnose is linked to ACOJVX_09860 [rhaT] (relation type not given)
- Biotin is linked to ACOJVX_17390 [ecfT] (relation type not given)

Genes:
- modA (ACOJVX_19675): molybdate transport system substrate-binding protein [K02020]
- pstC (ACOJVX_24425): phosphate transport system permease protein [K02037]
- pstA (ACOJVX_24420): phosphate transport system permease protein [K02038]
- pstS (ACOJVX_24430): phosphate transport system substrate-binding protein [K02040]
- ftsX (ACOJVX_03875): cell division transport system permease protein [K09811]
- ftsE (ACOJVX_03870): cell division transport system ATP-binding protein [K09812]
- ACOJVX_14175: ABC transporter substrate-binding protein [K10439]
- ACOJVX_20080: sugar-binding protein [K10439]
- ACOJVX_25585: sugar ABC transporter substrate-binding protein [K10439]
- ACOJVX_09860: sugar ABC transporter ATP-binding protein [K10562; EC 7.5.2.-]
- ACOJVX_01720: sugar ABC transporter permease [K15772]
- cydC (ACOJVX_00630): ATP-binding cassette, subfamily C, bacterial CydCD [K16014]
- ACOJVX_17390: CbiQ family ECF transporter T component [K16785]
- ACOJVX_13740: extracellular solute-binding protein [K17318]
- ACOJVX_20870: FecCD family ABC transporter permease [K23186]
- ACOJVX_18190: ABC transporter ATP-binding protein [K23188; EC 7.2.2.17, 7.2.2.-]
- ACOJVX_12980: ABC transporter permease [K23535]
- ACOJVX_12975: ABC transporter permease [K23536]
